Organism: Oryza sativa ssp. japonica
Source: MapMan bin assignment (PLAZA 5.0)

Genes assigned to this bin (4):
LOC4327561 LOC9272551 OsVQ31 LOC136356687

MapMan bin: External stimuli response > pathogen > defense mechanisms > WRKY33-dependent plant immunity > WRKY33-activating protein (SIB)
Identifier: 26.9.3.3.2
Parent bin: External stimuli response > pathogen > defense mechanisms > WRKY33-dependent plant immunity
